EMBL GEMs Thermobifida fusca YX: Aromatic Compound degradation
Organism: Thermobifida fusca YX
10 reactions and 8 genes.
The model file names no subsystems; reactions are grouped by the subsystem or pathway that their identifiers have in BiGG, VMH, KEGG or MetaCyc, so a group may be only a fragment of its pathway.

1. Benzyl alcohol dehydrogenase (BZALDH), EC 1.1.1.90
   Nicotinamide adenine dinucleotide + Benzyl alcohol <-> H+ + Nicotinamide adenine dinucleotide - reduced + Benzaldehyde  (cytosol)
   Genes: TFU_RS06330 or TFU_RS13995

2. Benzaldehyde dehydrogenase (BZDH), EC 1.2.1.29
   H2O + Nicotinamide adenine dinucleotide + Benzaldehyde -> 2 H+ + Nicotinamide adenine dinucleotide - reduced + Benzoate  (cytosol)
   Genes: TFU_RS03705

3. Succinyl:benzoate CoA transferase (SUCBZT1)
   4 H+ + Succinyl-CoA + Benzoate <-> Succinate + Benzoyl-CoA  (cytosol)
   Genes: TFU_RS10510

4. Benzylsuccinate CoA-transferase (BZSCT), EC 2.8.3.15
   Succinyl-CoA + Benzylsuccinate <-> Succinate + Benzylsuccinyl-CoA  (cytosol)
   Genes: TFU_RS07325 and TFU_RS07330

5. Succinyl:4-hydroxybenzoate CoA transferase (SUCBZT2)
   4-Hydroxybenzoate + Succinyl-CoA <-> Succinate + 4 hydroxybenoyl CoA  (cytosol)
   Genes: TFU_RS10510

6. Benzylsuccinyl-CoA dehydrogenase (BZSCD)
   Flavin adenine dinucleotide reduced + E-Phenylitaconyl-CoA -> Flavin adenine dinucleotide oxidized + Benzylsuccinyl-CoA  (cytosol)
   Genes: TFU_RS09840

7. Benzylsuccinate synthase (BZSS), EC 4.1.99.11
   Fumarate + Toluene <-> Benzylsuccinate  (cytosol)

8. Phenylitaconyl-CoA hydratase (PICH), EC 4.2.1.-
   H2O + E-Phenylitaconyl-CoA <-> (Hydroxymethylphenyl)succinyl-CoA  (cytosol)
   Genes: TFU_RS06380

9. 2-[hydroxy(phenyl)methyl]-succinyl-CoA dehydrogenase (HMPSCD)
   Nicotinamide adenine dinucleotide + (Hydroxymethylphenyl)succinyl-CoA <-> H+ + Nicotinamide adenine dinucleotide - reduced + O-Succinylbenzoyl-CoA  (cytosol)

10. VNDH 2 (VNDH_2), EC 1.2.1.64
   H2O + Nicotinamide adenine dinucleotide + 4-Hydroxybenzaldehyde -> 4-Hydroxybenzoate + 2 H+ + Nicotinamide adenine dinucleotide - reduced  (cytosol)
   Genes: TFU_RS03705

Genes: TFU_RS06330, TFU_RS13995, TFU_RS03705, TFU_RS09840, TFU_RS07325, TFU_RS07330, TFU_RS06380, TFU_RS10510